MT-ND1: predicted functional interactions
Reactome functional interaction network. Organism: Homo sapiens.

MT-ND1 has a predicted functional interaction (classifier score) with MT-ATP6 (0.91), MT-CO1 (0.95), MT-CO3 (0.94), MT-CYB (0.96), MT-ND4L (0.95).